# Galactose metabolism - Taeniopygia guttata (zebra finch)
KEGG pathway tgu00052
Organism: Taeniopygia guttata (zebra finch) (Eukaryotes > Animals > Birds > Passeriformes)
Projected from a reference pathway through KEGG orthologs, so not all of it need apply to this organism.
Class: Metabolism > Carbohydrate metabolism

Galactose degradation, Leloir pathway, galactose => alpha-D-glucose-1P (module M00632, complete in this genome):
Step 1: D-Galactose <=> alpha-D-Galactose (R10619, EC 5.1.3.3). Catalysed by aldose 1-epimerase: GALM (100231913).
Step 2: alpha-D-Galactose => alpha-D-Galactose 1-phosphate. ATP + alpha-D-Galactose <=> ADP + alpha-D-Galactose 1-phosphate (R01092, EC 2.7.1.6). Catalysed by galactokinase: GALK1 (100218858).
Step 3: alpha-D-Galactose 1-phosphate + UDP-glucose <=> UDP-alpha-D-galactose + D-Glucose 1-phosphate. UDP-glucose + alpha-D-Galactose 1-phosphate <=> D-Glucose 1-phosphate + UDP-alpha-D-galactose (R00955, EC 2.7.7.12). Catalysed by UDPglucose--hexose-1-phosphate uridylyltransferase: GALT (101233836).
Step 4: UDP-alpha-D-galactose <=> UDP-glucose. UDP-glucose <=> UDP-alpha-D-galactose (R00291, EC 5.1.3.2). Catalysed by UDP-glucose 4-epimerase: GALE (100224684).

Further reactions:
* D-Galactose <=> Galactitol. D-Galactose + NADH + H+ <=> Galactitol + NAD+ (R01093, EC 1.1.1.21). Catalysed by aldehyde reductase: 100218307, 100231722.
* D-Tagatose 6-phosphate <=> D-Tagatose 1,6-bisphosphate. D-Tagatose 6-phosphate + ATP <=> D-Tagatose 1,6-bisphosphate + ADP (R03236, EC 2.7.1.11). Catalysed by 6-phosphofructokinase 1: PFKL (100220560), PFKP (100229947), PFKM (101233004).
* D-Tagatose 6-phosphate <=> D-Tagatose 1,6-bisphosphate. CTP + D-Tagatose 6-phosphate <=> CDP + D-Tagatose 1,6-bisphosphate (R03237, EC 2.7.1.11). Catalysed by 6-phosphofructokinase 1: PFKL, PFKP, PFKM.
* D-Tagatose 6-phosphate <=> D-Tagatose 1,6-bisphosphate. UTP + D-Tagatose 6-phosphate <=> UDP + D-Tagatose 1,6-bisphosphate (R03238, EC 2.7.1.11). Catalysed by 6-phosphofructokinase 1: PFKL, PFKP, PFKM.
* D-Tagatose 6-phosphate <=> D-Tagatose 1,6-bisphosphate. ITP + D-Tagatose 6-phosphate <=> IDP + D-Tagatose 1,6-bisphosphate (R03239, EC 2.7.1.11). Catalysed by 6-phosphofructokinase 1: PFKL, PFKP, PFKM.
* D-Galactose <=> Galactitol. D-Galactose + NADPH + H+ <=> Galactitol + NADP+ (R01095, EC 1.1.1.21). Catalysed by aldehyde reductase: 100218307, 100231722.
* UDP-alpha-D-galactose => Lactose. UDP-alpha-D-galactose + D-Glucose <=> UDP + Lactose (R00503, EC 2.4.1.22). Catalysed by beta-1,4-galactosyltransferase 1: B4GALT1 (100223650); beta-1,4-galactosyltransferase 2: B4GALT2 (100230857).
* Lactose => alpha-D-Glucose + D-Galactose. Lactose + H2O <=> alpha-D-Glucose + D-Galactose (R01678, EC 3.2.1.108, 3.2.1.23). Catalysed by lactase-phlorizin hydrolase: LCT (100229941); beta-galactosidase: GLB1 (100226450).
* alpha-D-Glucose <=> alpha-D-Glucose 6-phosphate. ATP + alpha-D-Glucose <=> ADP + alpha-D-Glucose 6-phosphate (R01786, EC 2.7.1.1, 2.7.1.2). Catalysed by hexokinase: HK3 (100220365), HK1 (100226456), 100232212, 101233732; glucokinase: GCK (100222236).
* alpha-D-Glucose 6-phosphate <=> alpha-D-Glucose. alpha-D-Glucose 6-phosphate + H2O <=> alpha-D-Glucose + Orthophosphate (R01788, EC 3.1.3.9). Catalysed by glucose-6-phosphatase: G6PC2 (100219762), G6PC1 (101233861), G6PC3 (115490648).
* alpha-D-Galactosyl-(1->3)-1D-myo-inositol <=> D-Galactose + myo-Inositol. alpha-D-Galactosyl-(1->3)-1D-myo-inositol + H2O <=> myo-Inositol + D-Galactose (R01194, EC 3.2.1.22). Catalysed by alpha-galactosidase: GLA (100218534).
* Raffinose => Sucrose. Raffinose + H2O <=> D-Galactose + Sucrose (R01103, EC 3.2.1.22). Catalysed by alpha-galactosidase: GLA.
* Sucrose => D-Glucose + D-Fructose. Sucrose + H2O <=> D-Fructose + D-Glucose (R00801, EC 3.2.1.20). Catalysed by maltase-glucoamylase: SI (100189934); lysosomal alpha-glucosidase: 100226089, GAA (100227842); neutral alpha-glucosidase C: GANC (100222972).
* Melibiose => D-Galactose + D-Glucose. Melibiose + H2O <=> D-Galactose + D-Glucose (R01101, EC 3.2.1.22). Catalysed by alpha-galactosidase: GLA.
* Stachyose => D-Galactose + Raffinose. Stachyose + H2O <=> Raffinose + D-Galactose (R03634, EC 3.2.1.22). Catalysed by alpha-galactosidase: GLA.
* D-Gal alpha 1->6D-Gal alpha 1->6D-Glucose => Melibiose + D-Galactose. D-Gal alpha 1->6D-Gal alpha 1->6D-Glucose + H2O <=> D-Galactose + Melibiose (R05549, EC 3.2.1.22). Catalysed by alpha-galactosidase: GLA.
* D-Glucose 1-phosphate <=> UDP-glucose. UTP + D-Glucose 1-phosphate <=> Diphosphate + UDP-glucose (R00289, EC 2.7.7.9). Catalysed by UTP--glucose-1-phosphate uridylyltransferase: UGP2 (100217557).
* D-Glucose 1-phosphate <=> alpha-D-Glucose 6-phosphate (R00959, EC 5.4.2.2). Catalysed by phosphoglucomutase: PGM1 (100222163); phosphoglucomutase / phosphopentomutase: PGM2 (100221811).
* 3-beta-D-Galactosyl-sn-glycerol <=> Glycerol + D-Galactose. 3-beta-D-Galactosyl-sn-glycerol + H2O <=> D-Galactose + Glycerol (R01104, EC 3.2.1.22). Catalysed by alpha-galactosidase: GLA.
* Epimelibiose <=> D-Mannose + D-Galactose. Epimelibiose + H2O <=> D-Mannose + D-Galactose (R01329, EC 3.2.1.22). Catalysed by alpha-galactosidase: GLA.
* Melibiitol <=> D-Sorbitol + D-Galactose. Melibiitol + H2O <=> D-Sorbitol + D-Galactose (R02926, EC 3.2.1.22). Catalysed by alpha-galactosidase: GLA.

Modules complete in this genome:
* Galactose degradation, Leloir pathway, galactose => alpha-D-glucose-1P (M00632)
* UDP-Gal biosynthesis, Gal => UDP-Gal (M00554)
